Organism: Homo sapiens
Evidence: text mining, prediction, high-throughput screens or automatic expansion of pathway diagrams; not curated as such by hand

Text-mined or predicted regulation:
1. Transcription factors without a cited paper, each regulates transcription of [this gene product]: CEBPA, CTCF, E2F1, FOXA1, GATA2, STAT1 [PAZAR, DoRothEA confidence D]; HNF4A [PAZAR, ReMap, DoRothEA confidence B]

Intercellular roles and location: intracellular, transmembrane, transmembrane predicted

Target: MTARC2
Identifier: Q969Z3
Protein name: Mitochondrial amidoxime reducing component 2